Organism: Coffea canephora
Source: MapMan bin assignment (PLAZA 5.0)

Genes assigned to this bin (4):
Cc01_g09130, Cc02_g09630, Cc02_g22810, Cc01_g09120

MapMan bin: Photosynthesis > photophosphorylation > linear electron flow > ferredoxin electron carrier activities > NADP-reduction-targeted ferredoxin (Fd)
Identifier: 1.1.5.1.1
Parent bin: Photosynthesis > photophosphorylation > linear electron flow > ferredoxin electron carrier activities
